One subsystem of AGORA2 Bacteroides oleiciplenus YIT 12058, a genome-scale metabolic model of Bacteroides oleiciplenus YIT 12058, version 2.01: 4 reactions and 3 genes.

reaction | equation | compartment | EC | gene rule | PMID
Adenine Phosphoribosyltransferase | Adenine + 5-Phospho-alpha-D-ribose 1-diphosphate -> AMP + Diphosphate | cytosol | 2.4.2.7, 2.4.2.8 | g.27474.CDS.2443 | -
Guanine Phosphoribosyltransferase | Guanine + 5-Phospho-alpha-D-ribose 1-diphosphate -> GMP + Diphosphate | cytosol | 2.4.2.22, 2.4.2.7, 2.4.2.8 | g.27474.CDS.4573 | -
Hypoxanthine Phosphoribosyltransferase (Hypoxanthine) | Hypoxanthine + 5-Phospho-alpha-D-ribose 1-diphosphate -> IMP + Diphosphate | cytosol | 2.4.2.8 | g.27474.CDS.4573 | -
uracil phosphoribosyltransferase | 5-Phospho-alpha-D-ribose 1-diphosphate + uracil -> Diphosphate + UMP | cytosol | 2.4.2.9 | unknown gene and g.27474.CDS.5488 | -

Genes: g.27474.CDS.2443, g.27474.CDS.4573, g.27474.CDS.5488

Subsystem: Nucleotide salvage pathway